Amino acid metabolism > biosynthesis > shikimate family > tryptophan
Utricularia gibba, MapMan bin assignment (PLAZA 5.0)

Identifier: 4.1.5.3
Parent bin: Amino acid metabolism > biosynthesis > shikimate family
Child terms with annotated genes: Amino acid metabolism > biosynthesis > shikimate family > tryptophan > anthranilate synthase heterodimer (3); Amino acid metabolism > biosynthesis > shikimate family > tryptophan > anthranilate phosphoribosyltransferase (1); Amino acid metabolism > biosynthesis > shikimate family > tryptophan > phosphoribosyanthranilate isomerase (1); Amino acid metabolism > biosynthesis > shikimate family > tryptophan > indole-3-glycerol phosphate synthase (1); Amino acid metabolism > biosynthesis > shikimate family > tryptophan > tryptophan synthase heterodimer (2)

Amino acid metabolism > biosynthesis > shikimate family > tryptophan > anthranilate synthase heterodimer (3):
- unitig_26.g10205
- unitig_699.g19470
- unitig_749.g13767

Amino acid metabolism > biosynthesis > shikimate family > tryptophan > anthranilate phosphoribosyltransferase (1):
unitig_61.g26476

Amino acid metabolism > biosynthesis > shikimate family > tryptophan > phosphoribosyanthranilate isomerase (1):
unitig_0.g2023

Amino acid metabolism > biosynthesis > shikimate family > tryptophan > indole-3-glycerol phosphate synthase (1):
unitig_21.g20442

Amino acid metabolism > biosynthesis > shikimate family > tryptophan > tryptophan synthase heterodimer (2):
unitig_0.g752 unitig_8.g3610
